Organism: Sorghum bicolor
Source: MapMan bin assignment (PLAZA 5.0)

Genes assigned to this bin (1):
- Sobic.010G092801

MapMan bin: RNA processing > organelle machinery > RNA modification > C-to-U RNA editing > PPR-type RNA editing factor activities > RNA editing factor (MEF9)
Identifier: 16.11.3.3.4.7
Parent bin: RNA processing > organelle machinery > RNA modification > C-to-U RNA editing > PPR-type RNA editing factor activities
